One subsystem of 2025494.3 (emmamglass/ProbioticsAndWomensHealth), a genome-scale metabolic model of Anaerostipes hominis (ex Lee et al. 2021): 9 reactions and 9 genes.
The model file names no subsystems; reactions are grouped by the subsystem or pathway that their identifiers have in BiGG, VMH, KEGG or MetaCyc, so a group may be only a fragment of its pathway.
Identifiers like acac:EYQ97_14780 are KEGG genes, often of other species, which seem to stand in for this genome's matching genes.

1. 6-Methylthiopurine 5'-Monophosphate Ribonucleotide:Diphosphate Phospho-D-Ribosyltransferase, EC 2.4.2.8
   6-Methylmercaptopurine + PRPP ⇌ 6-Methylthioinosine-5'-monophosphate + PPi + H+  (cytosol)
   Genes: acac:EYQ97_14780

2. 6-Thioinosine 5'-Monophosphate:Diphosphate Phospho-D-Ribosyltransferase, EC 2.4.2.8
   Mercaptopurine + PRPP ⇌ 6-Thioinosine 5'-monophosphate + PPi + H+  (cytosol)
   Genes: acac:EYQ97_14780

3. 6-thioinosine 5'-monophosphate:NAD+ oxidoreductase, EC 1.1.1.205
   H2O + NAD + 6-Thioinosine 5'-monophosphate ⇌ 6-Thioxanthine 5'-monophosphate + NADH + H+  (cytosol)
   Genes: acac:EYQ97_05110 or rbi:RB2501_11357

4. 6-Thioxanthine 5'-Monophosphate:L-Glutamine Amido-Ligase (Amp-Forming), EC 6.3.5.2
   H2O + ATP + L-Glutamine + 6-Thioxanthine 5'-monophosphate ⇌ 6-Thioguanosine monophosphate + PPi + AMP + L-Glutamate + 3 H+  (cytosol)
   Genes: acac:EYQ97_16600

5. 6-Thioguanosine Monophosphate:Diphosphate Phospho-D-Ribosyltransferase, EC 2.4.2.8
   Thioguanine + PRPP ⇌ 6-Thioguanosine monophosphate + PPi + H+  (cytosol)
   Genes: acac:EYQ97_14780

6. 5-fluorouridine:phosphate alpha-D-ribosyltransferase, EC 2.4.2.3
   5-FU + Ribose 1-phosphate → 5-Fluorouridine + Phosphate  (cytosol)
   Genes: spoa:EQM13_03920

7. ATP:5-fluorouridine 5'-phosphotransferase, EC 2.7.1.48
   ATP + 5-Fluorouridine ⇌ 5-Fluorouridine monophosphate + ADP + H+  (cytosol)
   Genes: acac:EYQ97_10350

8. 5,6-dihydro-5-fluorouracil amidohydrolase, EC 3.5.2.2
   5-Fluorodihydrouracil + H2O ⇌ 2-Fluoro-3-ureidopropionic acid + H+  (cytosol)
   Genes: acac:EYQ97_05570 or acac:EYQ97_00725

9. 5'-deoxy-5-fluorocytidine aminohydrolase, EC 3.5.4.5
   5'-Deoxy-5-fluorocytidine + H2O + H+ ⇌ Doxifluridine + NH3  (cytosol)
   Genes: acac:EYQ97_06475

Subsystem: Drug metabolism - other enzymes